Pathway: ABC transporters - Beutenbergia cavernae
KEGG pathway bcv02010
Organism: Beutenbergia cavernae (Prokaryotes > Bacteria > Actinomycetota > Beutenbergia)
Derived from the reference map by orthology, which does not show that the pathway is active here.
Class: Environmental Information Processing > Membrane transport

Interactions and regulation (reference wiring, genes placed by orthology):
- Orthophosphate is linked to the complex of Bcav_3423 [pstB] + Bcav_3424 [pstA] + Bcav_3425 [pstC] + Bcav_3426 [pstS] (relation type not given).
- Orthophosphoric monoester is linked to the complex of Bcav_2677 [phnC] + Bcav_2675 [phnE]/Bcav_2676 [phnE] + Bcav_2678 [phnD] (relation type not given).
- Alkanesulfonate is linked to the complex of Bcav_3440 [ssuB] + Bcav_3438 [ssuC] + Bcav_3439 [ssuA] (relation type not given).
- Hemine is linked to the complex of Bcav_2485 [hrtA] + Bcav_2484 [hrtB] (relation type not given).
- Thiamine is linked to the complex of Bcav_3807 [thiQ] + Bcav_3808 [thiP] + Bcav_3809 [thiB] (relation type not given).
- Molybdate is linked to the complex of Bcav_1233 [modC] + Bcav_1232 [modB] + Bcav_1231 [modA] (relation type not given).
- L-Glutamate is linked to the complex of Bcav_2443 [gluA] + Bcav_2446 [gluD] + Bcav_2445 [gluC] + Bcav_2444 [gluB] (relation type not given).
- Maltose/Maltodextrin is linked to Bcav_0785 [msmX]/Bcav_1098 [msmX]/Bcav_2554 [msmX] (relation type not given).
- Betaine/Choline/L-Proline is linked to the complex of Bcav_1227 [proV] + Bcav_1226 [proW] + Bcav_1225 [proX]/Bcav_4049 [proX] (relation type not given).
- Betaine/Choline/L-Proline is linked to the complex of Bcav_2668 [opuA] + Bcav_2669 [opuBD]/Bcav_2670 [opuBD] + Bcav_2671 [opuC] (relation type not given).
- Galactose oligosaccharide/Cyclomaltodextrin/Maltodextrin is linked to the complex of Bcav_0785 [msmX]/Bcav_1098 [msmX]/Bcav_2554 [msmX] + Bcav_3079 [ganQ]/Bcav_1483 [ganQ]/Bcav_1783 [ganQ] + Bcav_1782 [ganP]/Bcav_1484 [ganP]/Bcav_3078 [ganP] + Bcav_3077 [cycB]/Bcav_1485 [cycB]/Bcav_1781 [cycB] (relation type not given).
- L-Valine/L-Leucine/L-Isoleucine is linked to the complex of Bcav_2206 [livF] + Bcav_2205 [livG] + Bcav_2204 [livM] + Bcav_2203 [livH] + Bcav_2207 [livK] (relation type not given).
- Melibiose/Raffinose/Isomaltotriose is linked to the complex of Bcav_0785 [msmX]/Bcav_1098 [msmX]/Bcav_2554 [msmX] + Bcav_2717 [msmG] group (Bcav_2717 [msmG], Bcav_2592 [msmG], Bcav_3677 [msmG], Bcav_3621 [msmG], Bcav_0129 [msmG], Bcav_3615 [msmG], Bcav_0436 [msmG]) + Bcav_0128 [msmF] group (Bcav_0128 [msmF], Bcav_2718 [msmF], Bcav_2591 [msmF], Bcav_3622 [msmF], Bcav_3676 [msmF], Bcav_3614 [msmF], Bcav_0435 [msmF]) + Bcav_3675 [msmE] group (Bcav_3675 [msmE], Bcav_2590 [msmE], Bcav_3623 [msmE], Bcav_0434 [msmE], Bcav_2719 [msmE], Bcav_3613 [msmE], Bcav_0127 [msmE], Bcav_1543 [msmE]) (relation type not given).
- Mannitol/D-Sorbitol is linked to Bcav_0785 [msmX]/Bcav_1098 [msmX]/Bcav_2554 [msmX] (relation type not given).
- D-Methionine is linked to the complex of Bcav_2301 [metN]/Bcav_0421 [metN] + Bcav_2300 [metI]/Bcav_0422 [metI] + Bcav_2302 [metQ]/Bcav_0420 [metQ] (relation type not given).
- Sucrose/Maltose/alpha,alpha-Trehalose is linked to the complex of Bcav_2626 [aglE] + Bcav_0785 [msmX]/Bcav_1098 [msmX]/Bcav_2554 [msmX] + Bcav_2628 [aglG] + Bcav_2627 [aglF] (relation type not given).
- Aldotetraouronic acid is linked to the complex of Bcav_0060 [lplC] group (Bcav_0060 [lplC], Bcav_1321 [lplC], Bcav_1873 [lplC], Bcav_3324 [lplC], Bcav_3387 [lplC], Bcav_4042 [lplC], Bcav_1439 [lplC], Bcav_1580 [lplC]) + Bcav_3386 [lplB] group (Bcav_3386 [lplB], Bcav_0059 [lplB], Bcav_1320 [lplB], Bcav_1581 [lplB], Bcav_1872 [lplB], Bcav_3325 [lplB], Bcav_1438 [lplB], Bcav_4041 [lplB]) + Bcav_3388 [lplA] group (Bcav_3388 [lplA], Bcav_0058 [lplA], Bcav_1319 [lplA], Bcav_1437 [lplA], Bcav_1870 [lplA], Bcav_3323 [lplA], Bcav_4040 [lplA], Bcav_1579 [lplA]) (relation type not given).
- Oligopeptide is linked to the complex of Bcav_2194 [oppF] + Bcav_3660 [oppC]/Bcav_3342 [oppC] + Bcav_3659 [oppB]/Bcav_3341 [oppB] + Bcav_3657 [oppA]/Bcav_3340 [oppA] (relation type not given).
- alpha,alpha-Trehalose/Maltose is linked to the complex of Bcav_1097 [thuG] + Bcav_1096 [thuF] + Bcav_1095 [thuE] (relation type not given).
- N-Acetyl-D-glucosamine is linked to the complex of Bcav_3994 [ngcG] + Bcav_3995 [ngcF] + Bcav_3996 [ngcE] (relation type not given).
- Glutathione is linked to the complex of Bcav_1118 [gsiD] + Bcav_1117 [gsiC] + Bcav_1116 [gsiB] (relation type not given).
- Cellobiose is linked to the complex of Bcav_0785 [msmX]/Bcav_1098 [msmX]/Bcav_2554 [msmX] + Bcav_2839 [cebG]/Bcav_0554 [cebG] + Bcav_2838 [cebF]/Bcav_0555 [cebF] + Bcav_2837 [cebE]/Bcav_0556 [cebE] (relation type not given).
- alpha-1,5-L-Arabinobiose/alpha-1,5-L-Arabinotriose/alpha-1,5-L-Arabinotetraose is linked to Bcav_0785 [msmX]/Bcav_1098 [msmX]/Bcav_2554 [msmX] (relation type not given).
- Chitobiose is linked to Bcav_0785 [msmX]/Bcav_1098 [msmX]/Bcav_2554 [msmX] (relation type not given).
- Manganese is linked to the complex of Bcav_1389 [mntA] + Bcav_1390 [mntB] + Bcav_1388 [mntC] (relation type not given).
- Coelichelin/Fe-enterobactin is linked to the complex of Bcav_0143 [fepB] + Bcav_0142 [fepD] + Bcav_0140 [fepC] + Bcav_0141 [fepG] (relation type not given).
- Fe(III)hydroxamate is linked to the complex of Bcav_2294 [fhuD] + Bcav_2293 [fhuB] + Bcav_2295 [fhuC] (relation type not given).
- D-Glucose/D-Mannose is linked to Bcav_0785 [msmX]/Bcav_1098 [msmX]/Bcav_2554 [msmX] (relation type not given).
- Adenosine/Inosine/Uridine is linked to the complex of Bcav_2947 [bmpA] + Bcav_2944 [nupC] + Bcav_2946 [nupA] + Bcav_2945 [nupB] (relation type not given).
- Zinc cation is linked to the complex of Bcav_1774 [znuC] + Bcav_1773 [znuB] + Bcav_1775 [znuA] (relation type not given).
- D-Xylose is linked to Bcav_2994 [xylG] (relation type not given).
- AI-2/D-Ribose/D-Xylose is linked to the complex of Bcav_1351 [rbsA] + Bcav_1352 [rbsC] + Bcav_1353 [rbsB] (relation type not given).
- Biotin is linked to Bcav_2330 [bioY] (relation type not given).
- Biotin is linked to Bcav_2330 [bioY] (relation type not given).
- sn-Glycerol 3-phosphate is linked to the complex of Bcav_2845 [ugpC] + Bcav_0895 [ugpE] group (Bcav_0895 [ugpE], Bcav_2848 [ugpE], Bcav_1507 [ugpE], Bcav_1528 [ugpE]) + Bcav_0896 [ugpA] group (Bcav_0896 [ugpA], Bcav_2847 [ugpA], Bcav_1506 [ugpA], Bcav_1529 [ugpA]) + Bcav_0894 [ugpB] group (Bcav_0894 [ugpB], Bcav_2846 [ugpB], Bcav_1508 [ugpB], Bcav_1527 [ugpB]) (relation type not given).

Genes:
- Bcav_3439: aliphatic sulfonates family ABC transporter, periplsmic ligand-binding protein [K15553]
- Bcav_3438: binding-protein-dependent transport systems inner membrane component [K15554]
- Bcav_3440: ABC transporter related [K15555; EC 7.6.2.14]
- Bcav_1231: molybdenum ABC transporter, periplasmic molybdate-binding protein [K02020]
- Bcav_1232: molybdate ABC transporter, inner membrane subunit [K02018]
- Bcav_1233: ABC transporter related [K02017; EC 7.3.2.5]
- Bcav_3809: ABC transporter, periplasmic binding protein, thiB subfamily [K02064]
- Bcav_3808: binding-protein-dependent transport systems inner membrane component [K02063]
- Bcav_3807: ABC transporter related [K02062; EC 7.6.2.15]
- Bcav_1225: Substrate-binding region of ABC-type glycine betaine transport system [K02002]
- Bcav_4049: Substrate-binding region of ABC-type glycine betaine transport system [K02002]
- Bcav_1226: binding-protein-dependent transport systems inner membrane component [K02001]
- Bcav_1227: glycine betaine/L-proline ABC transporter, ATPase subunit [K02000; EC 7.6.2.9]
- Bcav_2671: Substrate-binding region of ABC-type glycine betaine transport system [K05845]
- Bcav_2669: binding-protein-dependent transport systems inner membrane component [K05846]
- Bcav_2670: binding-protein-dependent transport systems inner membrane component [K05846]
- Bcav_2668: ABC transporter related [K05847; EC 7.6.2.9]
- Bcav_0785: ABC transporter related [K10112; EC 7.5.2.-]
- Bcav_1098: ABC transporter related [K10112; EC 7.5.2.-]
- Bcav_2554: ABC transporter related [K10112; EC 7.5.2.-]
- Bcav_3077: extracellular solute-binding protein family 1 [K15770]
- Bcav_1485: extracellular solute-binding protein family 1 [K15770]
- Bcav_1781: extracellular solute-binding protein family 1 [K15770]
- Bcav_1782: Fructose-bisphosphate aldolase [K15771]
- Bcav_1484: Fructose-bisphosphate aldolase [K15771]
- Bcav_3078: Fructose-bisphosphate aldolase [K15771]
- Bcav_3079: binding-protein-dependent transport systems inner membrane component [K15772]
- Bcav_1483: binding-protein-dependent transport systems inner membrane component [K15772]
- Bcav_1783: binding-protein-dependent transport systems inner membrane component [K15772]
- Bcav_3675: extracellular solute-binding protein family 1 [K10117]
- Bcav_2590: extracellular solute-binding protein family 1 [K10117]
- Bcav_3623: extracellular solute-binding protein family 1 [K10117]
- Bcav_0434: extracellular solute-binding protein family 1 [K10117]
- Bcav_2719: extracellular solute-binding protein family 1 [K10117]
- Bcav_3613: extracellular solute-binding protein family 1 [K10117]
- Bcav_0127: extracellular solute-binding protein family 1 [K10117]
- Bcav_1543: extracellular solute-binding protein family 1 [K10117]
- Bcav_0128: binding-protein-dependent transport systems inner membrane component [K10118]
- Bcav_2718: binding-protein-dependent transport systems inner membrane component [K10118]
- Bcav_2591: binding-protein-dependent transport systems inner membrane component [K10118]
- Bcav_3622: binding-protein-dependent transport systems inner membrane component [K10118]
- Bcav_3676: binding-protein-dependent transport systems inner membrane component [K10118]
- Bcav_3614: binding-protein-dependent transport systems inner membrane component [K10118]
- Bcav_0435: binding-protein-dependent transport systems inner membrane component [K10118]
- Bcav_2717: binding-protein-dependent transport systems inner membrane component [K10119]
- Bcav_2592: binding-protein-dependent transport systems inner membrane component [K10119]
- Bcav_3677: binding-protein-dependent transport systems inner membrane component [K10119]
- Bcav_3621: binding-protein-dependent transport systems inner membrane component [K10119]
- Bcav_0129: binding-protein-dependent transport systems inner membrane component [K10119]
- Bcav_3615: binding-protein-dependent transport systems inner membrane component [K10119]
- Bcav_0436: binding-protein-dependent transport systems inner membrane component [K10119]
- Bcav_2626: extracellular solute-binding protein family 1 [K10232]
- Bcav_2627: binding-protein-dependent transport systems inner membrane component [K10233]
- Bcav_2628: binding-protein-dependent transport systems inner membrane component [K10234]
- Bcav_3388: extracellular solute-binding protein family 1 [K17318]
- Bcav_0058: extracellular solute-binding protein, family 1 [K17318]
- Bcav_1319: extracellular solute-binding protein family 1 [K17318]
- Bcav_1437: extracellular solute-binding protein family 1 [K17318]
- Bcav_1870: extracellular solute-binding protein family 1 [K17318]
- Bcav_3323: extracellular solute-binding protein family 1 [K17318]
- Bcav_4040: hypothetical protein [K17318]
- Bcav_1579: putative lipoprotein precursor LplA [K17318]
- Bcav_3386: binding-protein-dependent transport systems inner membrane component [K17319]
- Bcav_0059: binding-protein-dependent transport systems inner membrane component [K17319]
- Bcav_1320: binding-protein-dependent transport systems inner membrane component [K17319]
- Bcav_1581: binding-protein-dependent transport systems inner membrane component [K17319]
- Bcav_1872: binding-protein-dependent transport systems inner membrane component [K17319]
- Bcav_3325: binding-protein-dependent transport systems inner membrane component [K17319]
- Bcav_1438: binding-protein-dependent transport systems inner membrane component [K17319]
- Bcav_4041: binding-protein-dependent transport systems inner membrane component [K17319]
- Bcav_0060: binding-protein-dependent transport systems inner membrane component [K17320]
- Bcav_1321: binding-protein-dependent transport systems inner membrane component [K17320]
- Bcav_1873: binding-protein-dependent transport systems inner membrane component [K17320]
- Bcav_3324: binding-protein-dependent transport systems inner membrane component [K17320]
- Bcav_3387: binding-protein-dependent transport systems inner membrane component [K17320]
- Bcav_4042: binding-protein-dependent transport systems inner membrane component [K17320]
- Bcav_1439: binding-protein-dependent transport systems inner membrane component [K17320]
- Bcav_1580: binding-protein-dependent transport systems inner membrane component [K17320]
- Bcav_1095: extracellular solute-binding protein family 1 [K10236]
- Bcav_1096: binding-protein-dependent transport systems inner membrane component [K10237]
- Bcav_1097: binding-protein-dependent transport systems inner membrane component [K10238]
- Bcav_3996: extracellular solute-binding protein family 1 [K10200]
- Bcav_3995: binding-protein-dependent transport systems inner membrane component [K10201]
- Bcav_3994: binding-protein-dependent transport systems inner membrane component [K10202]
- Bcav_2837: extracellular solute-binding protein family 1 [K10240]
- Bcav_0556: extracellular solute-binding protein family 1 [K10240]
- Bcav_2838: binding-protein-dependent transport systems inner membrane component [K10241]
- Bcav_0555: binding-protein-dependent transport systems inner membrane component [K10241]
- Bcav_2839: binding-protein-dependent transport systems inner membrane component [K10242]
- Bcav_0554: binding-protein-dependent transport systems inner membrane component [K10242]
- Bcav_2998: putative sugar ABC transporter [K10546]
- Bcav_2996: Monosaccharide-transporting ATPase [K10547]
- Bcav_2997: ABC transporter related [K10548; EC 7.5.2.-]
- Bcav_2947: basic membrane lipoprotein [K07335]
- Bcav_2945: inner-membrane translocator [K23535]
- Bcav_2944: inner-membrane translocator [K23536]
- Bcav_2946: ABC transporter related [K23537]
- Bcav_1353: periplasmic binding protein/LacI transcriptional regulator [K10439]
- Bcav_1352: Monosaccharide-transporting ATPase [K10440]
- Bcav_1351: ABC transporter related [K10441; EC 7.5.2.7]
- Bcav_2994: ABC transporter related [K10545; EC 7.5.2.10]
- Bcav_0894: extracellular solute-binding protein family 1 [K05813]
- Bcav_2846: extracellular solute-binding protein family 1 [K05813]
- Bcav_1508: extracellular solute-binding protein family 1 [K05813]
- Bcav_1527: extracellular solute-binding protein family 1 [K05813]
- Bcav_0896: binding-protein-dependent transport systems inner membrane component [K05814]
- Bcav_2847: binding-protein-dependent transport systems inner membrane component [K05814]
- Bcav_1506: binding-protein-dependent transport systems inner membrane component [K05814]
- Bcav_1529: binding-protein-dependent transport systems inner membrane component [K05814]
- Bcav_0895: binding-protein-dependent transport systems inner membrane component [K05815]
- Bcav_2848: binding-protein-dependent transport systems inner membrane component [K05815]
- Bcav_1507: binding-protein-dependent transport systems inner membrane component [K05815]
- Bcav_1528: binding-protein-dependent transport systems inner membrane component [K05815]
- Bcav_2845: ABC transporter related [K05816; EC 7.6.2.10]
- Bcav_3426: phosphate ABC transporter, periplasmic phosphate-binding protein [K02040]
- Bcav_3425: phosphate ABC transporter, inner membrane subunit PstC [K02037]
- Bcav_3424: phosphate ABC transporter, inner membrane subunit PstA [K02038]
- Bcav_3423: phosphate ABC transporter, ATPase subunit [K02036; EC 7.3.2.1]
- Bcav_2678: phosphonate ABC transporter, periplasmic phosphonate-binding protein [K02044]
- Bcav_2675: phosphonate ABC transporter, inner membrane subunit [K02042]
- Bcav_2676: phosphonate ABC transporter, inner membrane subunit [K02042]
- Bcav_2677: phosphonate ABC transporter, ATPase subunit [K02041; EC 7.3.2.2]
- Bcav_2444: extracellular solute-binding protein family 3 [K10005]
- Bcav_2445: polar amino acid ABC transporter, inner membrane subunit [K10006]
- Bcav_2446: polar amino acid ABC transporter, inner membrane subunit [K10007]
- Bcav_2443: ABC transporter related [K10008; EC 7.4.2.1]
- Bcav_2207: Extracellular ligand-binding receptor [K01999]
- Bcav_2203: inner-membrane translocator [K01997]
- Bcav_2204: inner-membrane translocator [K01998]
- Bcav_2205: ABC transporter related [K01995]
- Bcav_2206: ABC transporter related [K01996]
- Bcav_2302: NLPA lipoprotein [K02073]
- Bcav_0420: NLPA lipoprotein [K02073]
- Bcav_2300: binding-protein-dependent transport systems inner membrane component [K02072]
- Bcav_0422: binding-protein-dependent transport systems inner membrane component [K02072]
- Bcav_2301: ABC transporter related [K02071]
- Bcav_0421: ABC transporter related [K02071]
- Bcav_3657: 4-phytase [K15580]
- Bcav_3340: 4-phytase [K15580]
- Bcav_3659: binding-protein-dependent transport systems inner membrane component [K15581]
- Bcav_3341: binding-protein-dependent transport systems inner membrane component [K15581]
- Bcav_3660: binding-protein-dependent transport systems inner membrane component [K15582]
- Bcav_3342: binding-protein-dependent transport systems inner membrane component [K15582]
- Bcav_2194: ABC transporter related [K10823, K15583]
- Bcav_1116: extracellular solute-binding protein family 5 [K13889]
- Bcav_1117: binding-protein-dependent transport systems inner membrane component [K13890]
- Bcav_1118: binding-protein-dependent transport systems inner membrane component [K13891]
- Bcav_0143: periplasmic binding protein [K23185]
- Bcav_0142: transport system permease protein [K23186]
- Bcav_0141: transport system permease protein [K23187]
- Bcav_0140: ABC transporter related [K23188; EC 7.2.2.17, 7.2.2.-]
- Bcav_2294: periplasmic binding protein [K23227]
- Bcav_2293: transport system permease protein [K23228]
- Bcav_2295: ABC transporter related [K10829; EC 7.2.2.16]
- Bcav_1388: periplasmic solute binding protein [K11601]
- Bcav_1390: ABC-3 protein [K11602]
- Bcav_1389: ABC transporter related [K11603; EC 7.2.2.5]
- Bcav_1775: periplasmic solute binding protein [K09815]
- Bcav_1773: ABC-3 protein [K09816]
- Bcav_1774: ABC transporter related [K09817; EC 7.2.2.20]
- Bcav_2330: BioY protein [K03523]
- Bcav_2484: protein of unknown function DUF214 [K09813]
- Bcav_2485: ABC transporter related [K09814; EC 7.6.2.-]
- Bcav_2768: protein of unknown function DUF214 [K09811]
- Bcav_2769: cell division ATP-binding protein FtsE [K09812]
- Bcav_2312: ABC transporter transmembrane region [K18887]
- Bcav_2311: ABC transporter related [K18888]
- Bcav_1614: ABC transporter, CydDC cysteine exporter (CydDC-E) family, permease/ATP-binding protein CydC [K16012]
- Bcav_1615: ABC transporter, CydDC cysteine exporter (CydDC-E) family, permease/ATP-binding protein CydD [K16013]
- Bcav_2931: ABC transporter related [K18230]
- Bcav_2732: ABC transporter related [K18230]
